Organism: Granulibacter bethesdensis CGDNIH1, genome GCF_000014285.2 (Alphaproteobacteria); 17 of 23 orthologous groups of one pathway present.

- AroG2, 3-deoxy-D-arabino-heptulosonate 7-phosphate (DAHP) synthase (COG3200; EC 2.5.1.54): GBCGDNIH1_RS19620 (WP_025318874.1, 464 aa)
- AroB, 3-dehydroquinate synthetase (COG0337; EC 4.2.3.4): GBCGDNIH1_RS15500 (WP_050748392.1, 562 aa)
- AroQ, 3-dehydroquinate dehydratase (COG0757; EC 4.2.1.10): GBCGDNIH1_RS22315 (WP_025287289.1, 171 aa)
- AroE, Shikimate 5-dehydrogenase (COG0169; EC 1.1.1.25): GBCGDNIH1_RS23235 (WP_043453145.1, 284 aa)
- AroK, Shikimate kinase (COG0703; EC 2.7.1.71): GBCGDNIH1_RS15500 (WP_050748392.1, 562 aa)
- AroA, 5-enolpyruvylshikimate-3-phosphate synthase (COG0128; EC 2.5.1.19): GBCGDNIH1_RS22635 (WP_011632725.1, 454 aa)
- AroC, Chorismate synthase (COG0082; EC 4.2.3.5): GBCGDNIH1_RS13490 (WP_011630932.1, 362 aa)
- PheA, Chorismate mutase (COG1605; EC 5.4.99.5): GBCGDNIH1_RS13070 (WP_050748372.1, 347 aa)
- PheA2, Prephenate dehydratase (COG0077; EC 4.2.1.51): GBCGDNIH1_RS22495 (WP_011632694.1, 295 aa)
- TyrA, Prephenate dehydrogenase (COG0287; EC 1.3.1.12): GBCGDNIH1_RS13060 (WP_011630847.1, 295 aa)
- TrpE, Anthranilate/para-aminobenzoate synthases component I (COG0147): GBCGDNIH1_RS16275 (WP_217265684.1, 703 aa), GBCGDNIH1_RS16590 (WP_011631531.1, 512 aa)
- PabA, Anthranilate/para-aminobenzoate synthase component II (glutamine amidotransferase) (COG0512): GBCGDNIH1_RS16275 (WP_217265684.1, 703 aa), GBCGDNIH1_RS16575 (WP_025319228.1, 204 aa)
- TrpD, Anthranilate phosphoribosyltransferase glycosyltransferase domain (COG0547; EC 2.4.2.18): GBCGDNIH1_RS16570 (WP_011631527.1, 346 aa)
- TrpF, Phosphoribosylanthranilate isomerase (COG0135; EC 5.3.1.24): GBCGDNIH1_RS22600 (WP_011632717.1, 209 aa)
- TrpC, Indole-3-glycerol phosphate synthase (COG0134; EC 4.1.1.48): GBCGDNIH1_RS16565 (WP_080504483.1, 297 aa)
- TrpA, Tryptophan synthase alpha chain (COG0159; EC 4.2.1.20): GBCGDNIH1_RS22585 (WP_011632714.1, 278 aa)
- TrpB, Tryptophan synthase beta chain (COG0133; EC 4.2.1.20): GBCGDNIH1_RS22590 (WP_025318520.1, 408 aa)
Not found in this genome: AroGA (COG2876), AroG1 (COG0722), AroD (COG0710), AroK2 (COG1685), AroH (COG4401), TrpB2 (COG1350)

Pathway or system: Aromatic amino acid biosynthesis.
